One subsystem of ecModel_batch_improved (Yeast-Species-GEMs, ec_Dekkera_bruxellensis_GEM), a genome-scale metabolic model of Brettanomyces bruxellensis: 35 reactions and 20 genes.

1. deoxyribokinase, EC 2.7.1.15
   2-deoxy-D-ribose + ATP -> 2-deoxy-D-ribose 5-phosphate + ADP + H+  (cytoplasm)
   Genes: A0A3F2Y7G3_DEKBR

2. ribokinase, EC 2.7.1.15
   ATP + D-ribose -> ADP + H+ + ribose-5-phosphate  (cytoplasm)
   Genes: A0A3F2Y7G3_DEKBR

3. phosphoribosylpyrophosphate synthetase, EC 2.7.6.1
   ATP + ribose-5-phosphate -> AMP + H+ + PRPP  (cytoplasm)
   Genes: (A0A3F2Y452_DEKBR and A0A3F2XZ36_DEKBR) or (A0A3F2Y452_DEKBR and Dekkera_bruxellensis@Seq_574) or (A0A3F2Y452_DEKBR and A0A3F2Y4D9_DEKBR) or (A0A3F2Y4D9_DEKBR and A0A3F2Y9S6_DEKBR)

4. phosphopentomutase (reversible), EC 5.4.2.2, 5.4.2.7
   ribose-5-phosphate -> alpha-D-ribose 1-phosphate(2-)  (cytoplasm)
   Genes: A0A3F2Y1L3_DEKBR or A0A3F2Y7F2_DEKBR

5. phosphopentomutase, EC 5.4.2.2, 5.4.2.7
   alpha-D-ribose 1-phosphate(2-) -> ribose-5-phosphate  (cytoplasm)
   Genes: A0A3F2Y1L3_DEKBR or A0A3F2Y7F2_DEKBR

6. ribose-5-phosphate isomerase (reversible), EC 5.3.1.6
   ribose-5-phosphate -> D-ribulose 5-phosphate  (cytoplasm)
   Genes: A0A3F2Y2A7_DEKBR

7. ribose-5-phosphate isomerase, EC 5.3.1.6
   D-ribulose 5-phosphate -> ribose-5-phosphate  (cytoplasm)
   Genes: A0A3F2Y2A7_DEKBR

8. transketolase 1 (No1)
   D-xylulose 5-phosphate + ribose-5-phosphate + 2.2806e-06 prot_A0A3F2Y710 -> glyceraldehyde 3-phosphate + sedoheptulose 7-phosphate  (cytoplasm)
   Genes: A0A3F2Y710_DEKBR

9. transaldolase (No1)
   glyceraldehyde 3-phosphate + sedoheptulose 7-phosphate + 2.1368e-05 prot_A0A3F2XWF2 -> D-erythrose 4-phosphate + D-fructose 6-phosphate  (cytoplasm)
   Genes: A0A3F2XWF2_DEKBR

10. transketolase 2 (No1)
   D-erythrose 4-phosphate + D-xylulose 5-phosphate + 2.2806e-06 prot_A0A3F2Y710 -> D-fructose 6-phosphate + glyceraldehyde 3-phosphate  (cytoplasm)
   Genes: A0A3F2Y710_DEKBR

11. phosphofructokinase (arm)
   ATP + D-fructose 6-phosphate -> pmet_r_0886  (cytoplasm)
   Genes: A0A3F2Y005_DEKBR or A0A3F2XXQ1_DEKBR

12. phosphofructokinase (No1)
   pmet_r_0886 + 7.7809e-07 prot_A0A3F2Y005 -> ADP + D-fructose 1,6-bisphosphate + H+  (cytoplasm)
   Genes: A0A3F2Y005_DEKBR

13. fructose-bisphosphatase, EC 3.1.3.11
   D-fructose 1,6-bisphosphate + H2O -> D-fructose 6-phosphate + phosphate  (cytoplasm)
   Genes: A0A3F2Y290_DEKBR

14. glucose-6-phosphate isomerase (reversible) (No1)
   D-fructose 6-phosphate + 4.2735e-07 prot_A0A3F2Y746 -> D-glucose 6-phosphate  (cytoplasm)
   Genes: A0A3F2Y746_DEKBR

15. phosphoglucomutase, EC 5.4.2.2
   D-glucose 6-phosphate -> D-glucose 1-phosphate  (cytoplasm)
   Genes: A0A3F2Y1L3_DEKBR

16. phosphoglucomutase (reversible), EC 5.4.2.2
   D-glucose 1-phosphate -> D-glucose 6-phosphate  (cytoplasm)
   Genes: A0A3F2Y1L3_DEKBR

17. glucose 6-phosphate dehydrogenase (No1)
   D-glucose 6-phosphate + NADP(+) + 7.9365e-08 prot_A0A3F2Y2X8 -> 6-O-phosphono-D-glucono-1,5-lactone + H+ + NADPH  (cytoplasm)
   Genes: A0A3F2Y2X8_DEKBR

18. 6-phosphogluconolactonase, EC 3.1.1.31
   6-O-phosphono-D-glucono-1,5-lactone + H2O -> 6-phospho-D-gluconate + H+  (cytoplasm)
   Genes: A0A3F2Y3U6_DEKBR

19. phosphogluconate dehydrogenase (No1)
   6-phospho-D-gluconate + NADP(+) + 3.8052e-06 prot_A0A3F2Y549 -> CO2 + D-ribulose 5-phosphate + NADPH  (cytoplasm)
   Genes: A0A3F2Y549_DEKBR

20. ribulose 5-phosphate 3-epimerase (No1)
   D-ribulose 5-phosphate + 3.9124e-08 prot_A0A3F2XYT3 -> D-xylulose 5-phosphate  (cytoplasm)
   Genes: A0A3F2XYT3_DEKBR

21. ribulose 5-phosphate 3-epimerase (reversible) (No1)
   D-xylulose 5-phosphate + 2.1368e-07 prot_A0A3F2XYT3 -> D-ribulose 5-phosphate  (cytoplasm)
   Genes: A0A3F2XYT3_DEKBR

22. glucose-6-phosphate isomerase (No1)
   D-glucose 6-phosphate + 1.0046e-07 prot_A0A3F2Y746 -> D-fructose 6-phosphate  (cytoplasm)
   Genes: A0A3F2Y746_DEKBR

23. transaldolase (reversible) (No1)
   D-erythrose 4-phosphate + D-fructose 6-phosphate + 1.213e-05 prot_A0A3F2XWF2 -> glyceraldehyde 3-phosphate + sedoheptulose 7-phosphate  (cytoplasm)
   Genes: A0A3F2XWF2_DEKBR

24. fructose-bisphosphate aldolase (reversible) (No1)
   dihydroxyacetone phosphate + glyceraldehyde 3-phosphate + 0.13889 prot_A0A3F2Y9V2 -> D-fructose 1,6-bisphosphate  (cytoplasm)
   Genes: A0A3F2Y9V2_DEKBR

25. fructose-bisphosphate aldolase (No1)
   D-fructose 1,6-bisphosphate + 4.3066e-06 prot_A0A3F2Y9V2 -> dihydroxyacetone phosphate + glyceraldehyde 3-phosphate  (cytoplasm)
   Genes: A0A3F2Y9V2_DEKBR

26. D-fructose 1-phosphate D-glyceraldehyde-3-phosphate-lyase (reversible) (No1)
   D-glyceraldehyde + dihydroxyacetone phosphate + 0.13889 prot_A0A3F2Y9V2 -> D-fructose 1-phosphate  (cytoplasm)
   Genes: A0A3F2Y9V2_DEKBR

27. D-fructose 1-phosphate D-glyceraldehyde-3-phosphate-lyase (No1)
   D-fructose 1-phosphate + 4.5687e-05 prot_A0A3F2Y9V2 -> D-glyceraldehyde + dihydroxyacetone phosphate  (cytoplasm)
   Genes: A0A3F2Y9V2_DEKBR

28. sedoheptulose 1,7-bisphosphate D-glyceraldehyde-3-phosphate-lyase (reversible) (No1)
   D-erythrose 4-phosphate + dihydroxyacetone phosphate + 0.13889 prot_A0A3F2Y9V2 -> sedoheptulose 1,7-bisphosphate  (cytoplasm)
   Genes: A0A3F2Y9V2_DEKBR

29. sedoheptulose 1,7-bisphosphate D-glyceraldehyde-3-phosphate-lyase (No1)
   sedoheptulose 1,7-bisphosphate + 0.092593 prot_A0A3F2Y9V2 -> D-erythrose 4-phosphate + dihydroxyacetone phosphate  (cytoplasm)
   Genes: A0A3F2Y9V2_DEKBR

30. transketolase 1 (reversible) (No1)
   glyceraldehyde 3-phosphate + sedoheptulose 7-phosphate + 2.2806e-06 prot_A0A3F2Y710 -> D-xylulose 5-phosphate + ribose-5-phosphate  (cytoplasm)
   Genes: A0A3F2Y710_DEKBR

31. transketolase 2 (reversible) (No1)
   D-fructose 6-phosphate + glyceraldehyde 3-phosphate + 2.2806e-06 prot_A0A3F2Y710 -> D-erythrose 4-phosphate + D-xylulose 5-phosphate  (cytoplasm)
   Genes: A0A3F2Y710_DEKBR

32. phosphofructokinase (s7p) (arm)
   ATP + sedoheptulose 7-phosphate -> pmet_r_0887  (cytoplasm)
   Genes: A0A3F2Y005_DEKBR or A0A3F2XXQ1_DEKBR

33. phosphofructokinase (s7p) (No1)
   7.7809e-07 prot_A0A3F2Y005 + pmet_r_0887 -> ADP + H+ + sedoheptulose 1,7-bisphosphate  (cytoplasm)
   Genes: A0A3F2Y005_DEKBR

34. phosphofructokinase (s7p) (No2)
   7.7809e-07 prot_A0A3F2XXQ1 + pmet_r_0887 -> ADP + H+ + sedoheptulose 1,7-bisphosphate  (cytoplasm)
   Genes: A0A3F2XXQ1_DEKBR

35. phosphofructokinase (No2)
   pmet_r_0886 + 7.7809e-07 prot_A0A3F2XXQ1 -> ADP + D-fructose 1,6-bisphosphate + H+  (cytoplasm)
   Genes: A0A3F2XXQ1_DEKBR

Genes: A0A3F2Y3U6_DEKBR, A0A3F2Y7G3_DEKBR, A0A3F2Y290_DEKBR, A0A3F2Y1L3_DEKBR, A0A3F2Y7F2_DEKBR, A0A3F2Y452_DEKBR, A0A3F2XZ36_DEKBR, Dekkera_bruxellensis@Seq_574, A0A3F2Y4D9_DEKBR, A0A3F2Y9S6_DEKBR, A0A3F2Y2A7_DEKBR, A0A3F2Y9V2_DEKBR, A0A3F2Y2X8_DEKBR, A0A3F2Y746_DEKBR, A0A3F2Y005_DEKBR, A0A3F2XXQ1_DEKBR, A0A3F2Y549_DEKBR, A0A3F2XYT3_DEKBR, A0A3F2XWF2_DEKBR, A0A3F2Y710_DEKBR

Subsystem: Pentose phosphate pathway